Pathway: Valine, leucine and isoleucine degradation - Pseudomonas berkeleyensis MSPm1
KEGG pathway pber00280
Organism: Pseudomonas berkeleyensis MSPm1
The steps and any description are KEGG's general ones. This genome's genes are matched to them by orthology.
Only part of this genome's gene assignments is listed here.
Class: Metabolism > Amino acid metabolism

[Reactions]
* Enzyme N6-(dihydrolipoyl)lysine => Enzyme N6-(lipoyl)lysine. Enzyme N6-(dihydrolipoyl)lysine + NAD+ <=> Enzyme N6-(lipoyl)lysine + NADH + H+ (R07618, EC 1.8.1.4). Catalysed by dihydrolipoyl dehydrogenase: lpdA (HS968_06460), lpdA (HS968_12735).
